DTTP biosynthesis in Takifugu flavidus

Class: Pyrimidine metabolism. Proteins placed by automatic annotation (unreviewed entries).

Member: thymidylate synthase (EC 2.1.1.45). Genes: D4764_17G0003340 (A0A5C6NW94)
  dUMP + (6R)-5,10-methylene-5,6,7,8-tetrahydrofolate = 7,8-dihydrofolate + dTMP [RHEA:12104]
